Organism: Bifidobacterium jacchi. Proteins placed by automatic annotation (unreviewed entries).

Sub-pathway: XMP from xanthine
Step 1 of 1: xanthine phosphoribosyltransferase (EC 2.4.2.22). Genes: xpt (EHS19_06390, A0A5N5RHX3)
  XMP + diphosphate = xanthine + 5-phospho-alpha-D-ribose 1-diphosphate [RHEA:10800]

Pathway: XMP biosynthesis via salvage pathway (purine metabolism) in Bifidobacterium jacchi.
